441162.11 (emmamglass/ProbioticsAndWomensHealth): Pentose phosphate pathway
Organism: Burkholderia oklahomensis C6786
24 reactions and 47 genes.
The model file names no subsystems; reactions are grouped by the subsystem or pathway that their identifiers have in BiGG, VMH, KEGG or MetaCyc, so a group may be only a fragment of its pathway.
Gene identifiers with a prefix, such as salx:SALLE_v1c03860, appear to be sequence matches in KEGG and can belong to other species.

1. Phosphoglucomutase (rxn34262_c), EC 5.4.2.2, 5.4.2.7
   Ribose 1-phosphate <-> alpha-D-Ribose 5-phosphate  (cytosol)
   Genes: salx:SALLE_v1c03860 or boc:BG90_2407 or glo:Glov_1605 or bmv:BMASAVP1_A0716

2. Transketolase (rxn34273_c), EC 2.2.1.1
   D-Xylulose5-phosphate + alpha-D-Ribose 5-phosphate <-> Sedoheptulose7-phosphate + Glyceraldehyde3-phosphate  (cytosol)
   Genes: boc:BG90_2909 or buu:WS70_03015 or boc:BG90_2908 or apv:Apar_0129

3. D-Fructose 6-phosphate:D-glyceraldehyde-3-phosphate glycolaldehyde transferase (rxn27536_c), EC 2.2.1.1
   D-Xylulose5-phosphate + D-Erythrose4-phosphate <-> Glyceraldehyde3-phosphate + 6-O-phosphonato-beta-D-fructofuranose  (cytosol)
   Genes: boc:BG90_2909 or buu:WS70_03015 or boc:BG90_2908 or apv:Apar_0129

4. 2-Deoxy-D-Ribose-5-Phosphate Acetaldehyde-Lyase (D-Glyceraldehyde-3-Phosphate-Forming) (rxn00784_c), EC 4.1.2.4
   deoxyribose-5-phosphate <-> Acetaldehyde + Glyceraldehyde3-phosphate  (cytosol)
   Genes: bok:DM82_6254 or tid:Thein_0176

5. Transaldolase (rxn33318_c), EC 2.2.1.2
   Glyceraldehyde3-phosphate + Sedoheptulose7-phosphate <-> D-fructose-6-phosphate + D-Erythrose4-phosphate  (cytosol)
   Genes: bok:DM82_520

6. 2-Dehydro-3-Deoxy-D-Gluconate-6-Phosphate D-Glyceraldehyde-3-Phosphate-Lyase (rxn03884_c), EC 4.1.2.-, 4.1.2.14
   2-Keto-3-deoxy-6-phosphogluconate <-> Pyruvate + Glyceraldehyde3-phosphate  (cytosol)
   Genes: bok:DM82_2593

7. Ribokinase (rxn33469_c), EC 2.7.1.15
   D-Ribose + ATP <-> ADP + H+ + ribose-5-phosphate  (cytosol)
   Genes: boc:BG90_4304 or thg:TCELL_1406 or buu:WS70_07955 or mbj:KQ51_01759 or bok:DM82_5023 or eclo:ENC_28190 or rox:BV494_20890

8. 5-phosphoribose isomerase (rxn38284_c), EC 5.3.1.6
   ribose-5-phosphate <-> D-Ribulose5-phosphate  (cytosol)
   Genes: bok:DM82_4260 or pcay:FRD00_24375 or dca:Desca_2643 or bok:DM82_1076

9. Phosphogluconate Dehydrogenase (Decarboxylating) (rxn38009_c), EC 1.1.1.351, 1.1.1.44
   NADP + 6-Phospho-D-gluconate <-> NADPH + CO2 + D-Ribulose5-phosphate  (cytosol)
   Genes: mkr:MKOR_00050 or snu:SPNA45_01674 or boc:BG90_4644

10. Erythrose-4-Phosphate Epimerase (rxn28146_c), EC 5.1.3.1
   D-Ribulose5-phosphate <-> D-Xylulose5-phosphate  (cytosol)
   Genes: bok:DM82_2726

11. 5-phosphoribose pyrophosphorylase (rxn38273_c), EC 2.7.6.1
   ATP + ribose-5-phosphate <-> AMP + H+ + PRPP  (cytosol)
   Genes: bok:DM82_3736

12. ATP:ribose-1,5-bisphosphate phosphotransferase (rxn04651_c), EC 2.7.4.23
   Ribose 1,5-bisphosphate + ATP + H+ <-> PRPP + ADP  (cytosol)
   Genes: lhk:LHK_01589 or boc:BG90_4222

13. Deoxyribokinase (rxn01987_c), EC 2.7.1.15
   deoxyribose-5-phosphate + ADP + H+ <-> Thyminose + ATP  (cytosol)
   Genes: boc:BG90_4304 or thg:TCELL_1406 or buu:WS70_07955 or mbj:KQ51_01759 or bok:DM82_5023 or eclo:ENC_28190 or rox:BV494_20890

14. ATP:2-dehydro-3-deoxy-D-gluconate 6-phosphotransferase (rxn15220_c), EC 2.7.1.45
   2-keto-3-deoxygluconate + ATP <-> 2-Dehydro-3-deoxy-D-galactonate 6-phosphate + ADP + H+  (cytosol)
   Genes: boc:BG90_3245 or bok:DM82_1407 or pse:NH8B_4087

15. beta-D-Glucose:NADP+ 1-oxoreductase (rxn01109_c), EC 1.1.1.119, 1.1.1.47
   NADP + beta-D-Glucose <-> Gluconolactone + NADPH + H+  (cytosol)
   Genes: hau:Haur_3982

16. beta-D-Glucose:NAD+ 1-oxoreductase (rxn01108_c), EC 1.1.1.118, 1.1.1.47
   NAD + beta-D-Glucose <-> NADH + H+ + Gluconolactone  (cytosol)
   Genes: hau:Haur_3982

17. D-Glucono-1,5-lactone lactonohydrolase (rxn01107_c), EC 3.1.1.17
   H2O + Gluconolactone <-> GLCN + H+  (cytosol)
   Genes: boc:BG90_4109

18. Gluconokinase (rxn34226_c), EC 2.7.1.12
   GLCN + ATP <-> 6-Phospho-D-gluconate + ADP + H+  (cytosol)
   Genes: bok:DM82_2591

19. 6-Phosphogluconolactonase (rxn19018_c), EC 3.1.1.31
   6-phospho-D-glucono-1-5-lactone + H2O <-> H+ + 6-Phospho-D-gluconate  (cytosol)
   Genes: lez:GLE_4712 or boc:BG90_2466 or buu:WS70_12215

20. 6-Phospho-D-gluconate hydro-lyase(2-dehydro-3-deoxy-6-phospho-D-gluconate-forming) (rxn15296_c), EC 4.2.1.12
   6-Phospho-D-gluconate -> H2O + 2-Dehydro-3-deoxy-D-galactonate 6-phosphate  (cytosol)
   Genes: boc:BG90_2139

21. D-Gluconate:Nadp+ 2-Oxidoreductase (rxn01277_c), EC 1.1.1.215
   NADP + GLCN <-> 2-Dehydro-D-gluconate + NADPH + H+  (cytosol)
   Genes: bok:DM82_2079 or bok:DM82_1405

22. D-glucose:ubiquinone oxidoreductase (rxn15633_c), EC 1.1.5.2
   Q + ALPHA-D-GLUCOSE <-> Gluconolactone + QH2  (cytosol)
   Genes: tth:TT_C0202

23. ATP:(R)-glycerate 2-phosphotransferase (rxn27876_c), EC 2.7.1.-, 2.7.1.165, 2.7.1.31
   ATP + Glycerate <-> ADP + H+ + 2-Phospho-D-glycerate  (cytosol)
   Genes: boc:BG90_3090 or tni:TVNIR_3182 or boc:BG90_4195

24. 6-phosphoglucose dehydrogenase (rxn38115_c), EC 1.1.1.49
   NADP + beta-D-Glucose 6-phosphate <-> NADPH + H+ + 6-phospho-D-glucono-1-5-lactone  (cytosol)
   Genes: boc:BG90_2467